A KEGG organism pathway
Organism: Amycolatopsis acidiphila (Prokaryotes > Bacteria > Actinomycetota > Amycolatopsis)
Derived from the reference map by orthology, which does not show that the pathway is active here.

Reactions
- Succinate + Quinone => Fumarate + Hydroquinone. Quinone + Succinate <=> Hydroquinone + Fumarate (R02164, EC 1.3.5.1). Catalysed by succinate dehydrogenase flavoprotein subunit: sdhA (LWP59_03835), LWP59_30135; succinate dehydrogenase iron-sulfur subunit: LWP59_03830, LWP59_30130; succinate dehydrogenase cytochrome b subunit: sdhC (LWP59_03845); succinate dehydrogenase membrane anchor subunit: LWP59_03840.
- Ubiquinone + NADH + H+ => Ubiquinol + NAD+. Ubiquinone + NADH + H+ + 4 H+ <=> Ubiquinol + NAD+ + 4 H+ (R11945, EC 7.1.1.2). Catalysed by NADH-quinone oxidoreductase subunit A: LWP59_02315; NADH-quinone oxidoreductase subunit B: LWP59_02320; NADH-quinone oxidoreductase subunit C: LWP59_02325; NADH-quinone oxidoreductase subunit D: LWP59_02330; NADH-quinone oxidoreductase subunit E: nuoE (LWP59_02335); NADH-quinone oxidoreductase subunit F: nuoF (LWP59_02340); NADH-quinone oxidoreductase subunit G: LWP59_02345; NADH-quinone oxidoreductase subunit H: nuoH (LWP59_02350); NADH-quinone oxidoreductase subunit I: nuoI (LWP59_02355); NADH-quinone oxidoreductase subunit J: LWP59_02360; NADH-quinone oxidoreductase subunit K: nuoK (LWP59_02365); NADH-quinone oxidoreductase subunit L: nuoL (LWP59_02370); NADH-quinone oxidoreductase subunit M: LWP59_02375; NADH-quinone oxidoreductase subunit N: nuoN (LWP59_02380).

Other genes on the map
- LWP59_19950: NAD(P)/FAD-dependent oxidoreductase [K03885; EC 1.6.5.9]
- LWP59_33965: NAD(P)/FAD-dependent oxidoreductase [K03885; EC 1.6.5.9]
- LWP59_30705: ubiquinol-cytochrome c reductase iron-sulfur subunit [K03890; EC 7.1.1.8]
- LWP59_30700: cytochrome bc complex cytochrome b subunit [K03891; EC 7.1.1.8]
- LWP59_30710: cytochrome c [K03889; EC 7.1.1.8]
- LWP59_21085: heme o synthase [K02257; EC 2.5.1.141]
- LWP59_30740: cytochrome c oxidase subunit 4 [K27109; EC 7.1.1.9]
- LWP59_30715: heme-copper oxidase subunit III [K02276; EC 7.1.1.9]
- ctaD (LWP59_06830): cytochrome c oxidase subunit I [K02274; EC 7.1.1.9]
- ctaD (LWP59_11525): cytochrome c oxidase subunit I [K02274; EC 7.1.1.9]
- LWP59_30745: cytochrome c oxidase subunit II [K02275; EC 7.1.1.9]
- LWP59_20995: COX15/CtaA family protein [K02259; EC 1.17.99.9]
- LWP59_00625: cytochrome ubiquinol oxidase subunit I [K00425; EC 7.1.1.7]
- LWP59_08805: cytochrome ubiquinol oxidase subunit I [K00425; EC 7.1.1.7]
- cydB (LWP59_00630): cytochrome d ubiquinol oxidase subunit II [K00426; EC 7.1.1.7]
- LWP59_08800: cytochrome d ubiquinol oxidase subunit II [K00426; EC 7.1.1.7]
- atpA (LWP59_06620): F0F1 ATP synthase subunit alpha [K02111; EC 7.1.2.2, 7.2.2.1]
- atpD (LWP59_06630): F0F1 ATP synthase subunit beta [K02112; EC 7.1.2.2, 7.2.2.1]
- LWP59_06625: F0F1 ATP synthase subunit gamma [K02115]
- LWP59_06615: F0F1 ATP synthase subunit delta [K02113]
- LWP59_06635: F0F1 ATP synthase subunit epsilon [K02114]
- LWP59_06595: F0F1 ATP synthase subunit A [K02108]
- LWP59_06605: F0F1 ATP synthase subunit B [K02109]
- LWP59_06600: F0F1 ATP synthase subunit C [K02110]
- LWP59_36390: inorganic diphosphatase [K01507; EC 3.6.1.1]
- LWP59_07745: RNA degradosome polyphosphate kinase [K00937; EC 2.7.4.1]

This pathway is Oxidative phosphorylation - Amycolatopsis acidiphila.
KEGG pathway aacd00190
Class: Metabolism > Energy metabolism

Modules complete in this genome
- NADH:quinone oxidoreductase, prokaryotes (M00144)
- Succinate dehydrogenase, prokaryotes (M00149)
- Cytochrome bc1 complex respiratory unit (M00151)
- Cytochrome c oxidase, prokaryotes (M00155)
- F-type ATPase, prokaryotes and chloroplasts (M00157)
